Target: Il34
Organism: Rattus norvegicus (translated from human by orthology)
Evidence: text mining, prediction, high-throughput screens or automatic expansion of pathway diagrams; not curated as such by hand
Identifier: A0A140TAD0

Text-mined or predicted regulation:
1. Transcription factors without a cited paper, each regulates transcription of Il34: A0A8I5ZMQ8, Egr1, Ets1, Foxa1, Hnf4a, Prdm14, Tal1, Tfap2c [PAZAR, DoRothEA confidence D]; A6HL66, Nr5a2 [ReMap, DoRothEA confidence D]; Gata2 [ENCODE-proximal]